Pathway: Naphthalene degradation - Thermodesulfobacterium geofontis
KEGG pathway top00626
Organism: Thermodesulfobacterium geofontis (Prokaryotes > Bacteria > Thermodesulfobacteriota > Thermodesulfobacterium)
Projected from a reference pathway through KEGG orthologs, so not all of it need apply to this organism.
Class: Metabolism > Xenobiotics biodegradation and metabolism

Reactions:
- 1-Hydroxymethylnaphthalene => 1-Naphthaldehyde. 1-Hydroxymethylnaphthalene + NAD+ <=> 1-Naphthaldehyde + NADH + H+ (R06917, EC 1.1.1.1). Catalysed by alcohol dehydrogenase, propanol-preferring: TOPB45_0244.
- (2-Naphthyl)methanol => 2-Naphthaldehyde. (2-Naphthyl)methanol + NAD+ <=> 2-Naphthaldehyde + NADH + H+ (R06927, EC 1.1.1.1). Catalysed by alcohol dehydrogenase, propanol-preferring: TOPB45_0244.
